Pathway: Terpenoid backbone biosynthesis - Bacterioplanes sanyensis
KEGG pathway bsan00900
Organism: Bacterioplanes sanyensis (Prokaryotes > Bacteria > other Gammaproteobacteria > Bacterioplanes)
The steps and any description are KEGG's general ones. This genome's genes are matched to them by orthology.
Class: Metabolism > Metabolism of terpenoids and polyketides

[C5 isoprenoid biosynthesis, non-mevalonate pathway (module M00096, partly present)]
1) D-Glyceraldehyde 3-phosphate + Pyruvate <=> 1-Deoxy-D-xylulose 5-phosphate. Pyruvate + D-Glyceraldehyde 3-phosphate <=> 1-Deoxy-D-xylulose 5-phosphate + CO2 (R05636, EC 2.2.1.7). Catalysed by 1-deoxy-D-xylulose-5-phosphate synthase: CHH28_06875.
2) 1-Deoxy-D-xylulose 5-phosphate => 2-C-Methyl-D-erythritol 4-phosphate. 2-C-Methyl-D-erythritol 4-phosphate + NADP+ <=> 1-Deoxy-D-xylulose 5-phosphate + NADPH + H+ (R05688, EC 1.1.1.267). Catalysed by 1-deoxy-D-xylulose-5-phosphate reductoisomerase: CHH28_11480.
3) 2-C-Methyl-D-erythritol 4-phosphate => 4-(Cytidine 5'-diphospho)-2-C-methyl-D-erythritol. 2-C-Methyl-D-erythritol 4-phosphate + CTP <=> 4-(Cytidine 5'-diphospho)-2-C-methyl-D-erythritol + Diphosphate (R05633, EC 2.7.7.60). Catalysed by 2-C-methyl-D-erythritol 4-phosphate cytidylyltransferase: CHH28_08745.
4) 4-(Cytidine 5'-diphospho)-2-C-methyl-D-erythritol => 2-Phospho-4-(cytidine 5'-diphospho)-2-C-methyl-D-erythritol. 4-(Cytidine 5'-diphospho)-2-C-methyl-D-erythritol + ATP <=> 2-Phospho-4-(cytidine 5'-diphospho)-2-C-methyl-D-erythritol + ADP (R05634, EC 2.7.1.148). Catalysed by 4-diphosphocytidyl-2-C-methyl-D-erythritol kinase: CHH28_00175.
5) 2-Phospho-4-(cytidine 5'-diphospho)-2-C-methyl-D-erythritol => 2-C-Methyl-D-erythritol 2,4-cyclodiphosphate. 2-Phospho-4-(cytidine 5'-diphospho)-2-C-methyl-D-erythritol <=> 2-C-Methyl-D-erythritol 2,4-cyclodiphosphate + CMP (R05637, EC 4.6.1.12). Catalysed by 2-C-methyl-D-erythritol 2,4-cyclodiphosphate synthase: CHH28_08750.
6) 2-C-Methyl-D-erythritol 2,4-cyclodiphosphate => 1-Hydroxy-2-methyl-2-butenyl 4-diphosphate. 2-C-Methyl-D-erythritol 2,4-cyclodiphosphate + 2 Reduced ferredoxin <=> 1-Hydroxy-2-methyl-2-butenyl 4-diphosphate + H2O + 2 Oxidized ferredoxin (R08689, EC 1.17.7.1). Catalysed by (E)-4-hydroxy-3-methylbut-2-enyl-diphosphate synthase: CHH28_11300. Alternatively: 1-Hydroxy-2-methyl-2-butenyl 4-diphosphate + H2O + Oxidized flavodoxin <=> 2-C-Methyl-D-erythritol 2,4-cyclodiphosphate + Reduced flavodoxin (R10859, EC 1.17.7.3). Catalysed by (E)-4-hydroxy-3-methylbut-2-enyl-diphosphate synthase: CHH28_11300.
7) 1-Hydroxy-2-methyl-2-butenyl 4-diphosphate => Isopentenyl diphosphate. 1-Hydroxy-2-methyl-2-butenyl 4-diphosphate + 2 Reduced ferredoxin + 2 H+ <=> Isopentenyl diphosphate + 2 Oxidized ferredoxin + H2O (R05884, EC 1.17.7.4). Catalysed by 4-hydroxy-3-methylbut-2-en-1-yl diphosphate reductase: CHH28_09585.
8) Isopentenyl diphosphate <=> Dimethylallyl diphosphate. Reaction R01123. No gene is listed for this step.

[C10-C20 isoprenoid biosynthesis, bacteria (module M00364, partly present)]
1) Dimethylallyl diphosphate + Isopentenyl diphosphate => Geranyl diphosphate. Dimethylallyl diphosphate + Isopentenyl diphosphate <=> Diphosphate + Geranyl diphosphate (R01658, EC 2.5.1.1). Catalysed by farnesyl diphosphate synthase: CHH28_06870.
2) Geranyl diphosphate + Isopentenyl diphosphate => trans,trans-Farnesyl diphosphate. Geranyl diphosphate + Isopentenyl diphosphate <=> Diphosphate + trans,trans-Farnesyl diphosphate (R02003, EC 2.5.1.10). Catalysed by farnesyl diphosphate synthase: CHH28_06870.
3) trans,trans-Farnesyl diphosphate + Isopentenyl diphosphate => Geranylgeranyl diphosphate. Reaction R02061. No gene is listed for this step.

[Further reactions]
Acetyl-CoA <=> Acetoacetyl-CoA. 2 Acetyl-CoA <=> CoA + Acetoacetyl-CoA (R00238, EC 2.3.1.9). Catalysed by acetyl-CoA C-acetyltransferase: CHH28_02350, CHH28_07755, CHH28_09880, CHH28_10515, CHH28_16600.
trans-Anhydromevalonate 5-phosphate => Isopentenyl phosphate. trans-Anhydromevalonate 5-phosphate <=> Isopentenyl phosphate + CO2 (R12895, EC 4.1.1.126). Catalysed by flavin prenyltransferase: CHH28_08060.
1-Hydroxy-2-methyl-2-butenyl 4-diphosphate => Dimethylallyl diphosphate. Dimethylallyl diphosphate + 2 Oxidized ferredoxin + H2O <=> 1-Hydroxy-2-methyl-2-butenyl 4-diphosphate + 2 Reduced ferredoxin + 2 H+ (R08210, EC 1.17.7.4). Catalysed by 4-hydroxy-3-methylbut-2-en-1-yl diphosphate reductase: CHH28_09585.
trans,trans-Farnesyl diphosphate => di-trans,poly-cis-Undecaprenyl diphosphate. trans,trans-Farnesyl diphosphate + 8 Isopentenyl diphosphate <=> di-trans,poly-cis-Undecaprenyl diphosphate + 8 Diphosphate (R06447, EC 2.5.1.31). Catalysed by undecaprenyl diphosphate synthase: CHH28_11470.
trans,trans-Farnesyl diphosphate => all-trans-Octaprenyl diphosphate. trans,trans-Farnesyl diphosphate + 5 Isopentenyl diphosphate <=> all-trans-Octaprenyl diphosphate + 5 Diphosphate (R09248, EC 2.5.1.90). Catalysed by octaprenyl-diphosphate synthase: CHH28_09525.
